Organism: Musa acuminata
Source: MapMan bin assignment (PLAZA 5.0)

Genes assigned to this bin (2):
- Ma03_g19890
- Ma06_g08960

MapMan bin: Lipid metabolism > lipid trafficking > peroxisomal fatty acid transporter (PXA1)
Identifier: 5.8.4
Parent bin: Lipid metabolism > lipid trafficking
